GDP-L-fucose biosynthesis via de novo pathway in Deminuibacter soli

Class: Nucleotide-sugar biosynthesis. Proteins placed by automatic annotation (unreviewed entries).

Sub-pathway: GDP-L-fucose from GDP-alpha-D-mannose
Step 2 of 2: GDP-L-fucose synthase (EC 1.1.1.271). Genes: fcl (DXN05_19005, A0A3E1NFB2)
  GDP-beta-L-fucose + NADP(+) = GDP-4-dehydro-alpha-D-rhamnose + NADPH + H(+) [RHEA:18885]
